DNA replication in Malaciobacter molluscorum LMG 25693

Class: Genetic information processing. Proteins placed by automatic annotation (unreviewed entries).

Member: ribonucleoside-diphosphate reductase (EC 1.17.4.1). Genes: CPU12_07980 (A0A2G1DHA3), CPU12_07985 (A0A2G1DHQ1)
  a 2'-deoxyribonucleoside 5'-diphosphate + [thioredoxin]-disulfide + H2O = a ribonucleoside 5'-diphosphate + [thioredoxin]-dithiol [RHEA:23252]
